Pathway: Homologous recombination - Streptomyces calvus
KEGG pathway sast03440
Organism: Streptomyces calvus (Prokaryotes > Bacteria > Actinomycetota > Streptomyces)
Projected from a reference pathway through KEGG orthologs, so not all of it need apply to this organism.
Class: Genetic Information Processing > Replication and repair

[Genes]
  CD934_14990: single-stranded DNA-binding protein [K03111]
  CD934_21825: single-stranded DNA-binding protein [K03111]
  CD934_15155: DNA replication/repair protein RecF [K03629]
  CD934_22735: DNA repair protein RecO [K03584]
  CD934_16400: recombination protein RecR [K06187]
  recA (CD934_08205): recombinase RecA [K03553]
  CD934_25515: DNA polymerase I [K02335; EC 2.7.7.7]
  CD934_28175: Holliday junction branch migration protein RuvA [K03550]
  CD934_28180: Holliday junction branch migration DNA helicase RuvB [K03551; EC 5.6.2.4]
  CD934_28170: crossover junction endodeoxyribonuclease RuvC [K01159; EC 3.1.21.10]
  CD934_09155: ATP-dependent DNA helicase RecG [K03655; EC 5.6.2.4]
  CD934_21610: ATP-dependent RecD-like DNA helicase [K03581; EC 3.1.11.5]
  CD934_25215: DNA polymerase III subunit alpha [K02337; EC 2.7.7.7]
  CD934_15145: DNA polymerase III subunit beta [K02338; EC 2.7.7.7]
  holA (CD934_22485): DNA polymerase III subunit delta [K02340; EC 2.7.7.7]
  holB (CD934_16690): DNA polymerase III subunit delta' [K02341; EC 2.7.7.7]
  CD934_06050: DNA polymerase III subunit epsilon [K02342; EC 2.7.7.7]
  CD934_26530: DNA polymerase III subunit epsilon [K02342; EC 2.7.7.7]
  CD934_28100: DNA polymerase III subunit epsilon [K02342; EC 2.7.7.7]
  CD934_28390: primosome assembly protein PriA [K04066; EC 5.6.2.4]
